Vesicle trafficking > post-Golgi trafficking > clathrin coated vesicle (CCV) machinery > clathrin triskelion structure > heavy chain
Glycine max, MapMan bin assignment (PLAZA 5.0)

Identifier: 22.3.1.1.1
Parent bin: Vesicle trafficking > post-Golgi trafficking > clathrin coated vesicle (CCV) machinery > clathrin triskelion structure

Genes assigned to this bin (8):
LOC100776763, LOC100778846, LOC100808189, LOC100786715, LOC100786617, LOC100784651, LOC100802224, LOC547986
